Organism: Pan troglodytes

Receptors in cell-cell communication lists:
FLT3: listed by ConnectomeDB2025; inferred from the human pair; PMID 7505204, 15147956, 9651358

Ligand: FLT3LG